Ribosome 50S subunit in Pseudopedobacter saltans DSM 12145

Genome GCF_000190735.1 (Bacteroidota); 33 of 33 orthologous groups present.

- RplA, Ribosomal protein L1 (COG0081): PEDSA_RS11320 (WP_013633302.1, 232 aa)
- RplB, Ribosomal protein L2 (COG0090): PEDSA_RS10715 (WP_013633183.1, 274 aa)
- RplC, Ribosomal protein L3 (COG0087): PEDSA_RS10730 (WP_013633186.1, 205 aa)
- RplD, Ribosomal protein L4 (COG0088): PEDSA_RS10725 (WP_013633185.1, 209 aa)
- RplE, Ribosomal protein L5 (COG0094): PEDSA_RS10670 (WP_013633174.1, 185 aa)
- RplF, Ribosomal protein L6P/L9E (COG0097): PEDSA_RS10655 (WP_013633171.1, 185 aa)
- RplI, Ribosomal protein L9 (COG0359): PEDSA_RS11500 (WP_013633327.1, 147 aa)
- RplJ, Ribosomal protein L10 (COG0244): PEDSA_RS11315 (WP_013633301.1, 172 aa)
- RplK, Ribosomal protein L11 (COG0080): PEDSA_RS11325 (WP_013633303.1, 147 aa)
- RplL, Ribosomal protein L7/L12 (COG0222): PEDSA_RS11310 (WP_013633300.1, 125 aa)
- RplM, Ribosomal protein L13 (COG0102): PEDSA_RS15935 (WP_013634192.1, 147 aa)
- RplN, Ribosomal protein L14 (COG0093): PEDSA_RS10680 (WP_013633176.1, 122 aa)
- RplO, Ribosomal protein L15 (COG0200): PEDSA_RS10635 (WP_013633167.1, 148 aa)
- RplP, Ribosomal protein L16/L10AE (COG0197): PEDSA_RS10695 (WP_013633179.1, 140 aa)
- RplQ, Ribosomal protein L17 (COG0203): PEDSA_RS10595 (WP_013633159.1, 176 aa)
- RplR, Ribosomal protein L18 (COG0256): PEDSA_RS10650 (WP_013633170.1, 118 aa)
- RplS, Ribosomal protein L19 (COG0335): PEDSA_RS14305 (WP_013633867.1, 114 aa)
- RplT, Ribosomal protein L20 (COG0292): PEDSA_RS02195 (WP_013631518.1, 114 aa)
- RplU, Ribosomal protein L21 (COG0261): PEDSA_RS06125 (WP_013632297.1, 103 aa)
- RplV, Ribosomal protein L22 (COG0091): PEDSA_RS10705 (WP_013633181.1, 120 aa)
- RplW, Ribosomal protein L23 (COG0089): PEDSA_RS10720 (WP_013633184.1, 96 aa)
- RplX, Ribosomal protein L24 (COG0198): PEDSA_RS10675 (WP_013633175.1, 112 aa)
- RplY, Ribosomal protein L25 (general stress protein Ctc) (COG1825): PEDSA_RS13370 (WP_013633683.1, 196 aa)
- RpmA, Ribosomal protein L27 (COG0211): PEDSA_RS06120 (WP_013632296.1, 86 aa)
- RpmB, Ribosomal protein L28 (COG0227): PEDSA_RS01360 (WP_013631354.1, 77 aa)
- RpmC, Ribosomal protein L29 (COG0255): PEDSA_RS10690 (WP_013633178.1, 70 aa)
- RpmD, Ribosomal protein L30/L7E (COG1841): PEDSA_RS10640 (WP_013633168.1, 59 aa)
- RpmE, Ribosomal protein L31 (COG0254): PEDSA_RS06770 (WP_013632422.1, 82 aa)
- RpmF, Ribosomal protein L32 (COG0333): PEDSA_RS16600 (WP_013634323.1, 63 aa)
- RpmG, Ribosomal protein L33 (COG0267): PEDSA_RS01355 (WP_013631353.1, 62 aa)
- RpmH, Ribosomal protein L34 (COG0230): PEDSA_RS08805 (WP_013632808.1, 52 aa)
- RpmI, Ribosomal protein L35 (COG0291): PEDSA_RS02190 (WP_013631517.1, 66 aa)
- RpmJ, Ribosomal protein L36 (COG0257): PEDSA_RS19880 (WP_008506259.1, 38 aa)
